Organism: Rattus norvegicus (translated from human by orthology)
Evidence: text mining, prediction, high-throughput screens or automatic expansion of pathway diagrams; not curated as such by hand

Text-mined or predicted regulation:
Transcription factors without a cited paper, each regulates transcription of [this gene product]: A0A0G2JXN7, A6HJD2, A6J8V5, A6JIQ4, Batf, Bcl11a, Chd2, Ebf1, Ep300, Mef2a, Mef2c, Nfkb1, Pax5, Rad21, Rxra, Six5, Smc3, Sp1, Spi1, Tbp, Tcf12, Usf2, Wrnip1, Yy1, Zeb1 [ENCODE-distal]; A0A8I5ZMQ8, Fos, Gata2, Hnf4a [PAZAR, DoRothEA confidence D]; Egr1 [ENCODE-distal, PAZAR, DoRothEA confidence D]

Target: A0A0G2K8J9
Identifier: A0A0G2K8J9